Folate biosynthesis in Candidatus Babela massiliensis
Subsystem of KBase model GCF_000513475.1, a genome-scale metabolic model of Candidatus Babela massiliensis. It holds 4 reactions.
The model file names no subsystems; reactions are grouped by the subsystem or pathway that their identifiers have in BiGG, VMH, KEGG or MetaCyc, so a group may be only a fragment of its pathway.

1. 2-Amino-4-hydroxy-6-(erythro-1,2,3-trihydroxypropyl) dihydropteridine triphosphate phosphohydrolase (alkaline optimum), EC 3.1.3.1
   3 H2O + 7,8-Dihydroneopterin 3'-triphosphate → 3 Phosphate + 3 H+ + Dihydroneopterin  (cytosol)

2. 2-amino-4-hydroxy-6-(D-erythro-1,2,3-trihydroxypropyl)-7,8-dihydropteridine glycolaldehyde-lyase, EC 4.1.2.25
   Dihydroneopterin → Glycolaldehyde + 6-hydroxymethyl dihydropterin  (cytosol)

3. 2-amino-4-hydroxy-6-hydroxymethyl-7,8-dihydropteridine:4-aminobenzoate 2-amino-4-hydroxydihydropteridine-6-methenyltransferase, EC 2.5.1.15
   ABEE + 6-hydroxymethyl dihydropterin → H2O + Dihydropteroate  (cytosol)

4. 7,8-dihydropteroate:L-glutamate ligase (ADP-forming), EC 6.3.2.12, 6.3.2.17
   ATP + L-Glutamate + Dihydropteroate → ADP + Phosphate + H+ + Dihydrofolate  (cytosol)